Organism: Eragrostis curvula
Source: MapMan bin assignment (PLAZA 5.0)

Genes assigned to this bin (3):
- EJB05_41423
- EJB05_50801
- EJB05_28545

MapMan bin: Secondary metabolism > phenolics > p-coumaroyl-CoA biosynthesis > phenylalanine ammonia lyase activity > substrate adaptor of regulatory SCF ubiquitin ligase (KFB-PAL)
Identifier: 9.2.1.1.2
Parent bin: Secondary metabolism > phenolics > p-coumaroyl-CoA biosynthesis > phenylalanine ammonia lyase activity
